Pathway: Ascorbate and aldarate metabolism - Natrinema thermotolerans
KEGG pathway hjt00053
Organism: Natrinema thermotolerans (Prokaryotes > Archaea > Methanobacteriota > Natrinema)
The steps and any description are KEGG's general ones. This genome's genes are matched to them by orthology.
Class: Metabolism > Carbohydrate metabolism

[Reactions]
- UDP-glucose => UDP-glucuronate. UDP-glucose + H2O + 2 NAD+ <=> UDP-glucuronate + 2 NADH + 2 H+ (R00286, EC 1.1.1.22). Catalysed by UDPglucose 6-dehydrogenase: DVR14_14270.
- D-Glucuronolactone <=> D-Glucarate. D-Glucuronolactone + NAD+ + 2 H2O <=> D-Glucarate + NADH + H+ (R02957, EC 1.2.1.3). Catalysed by aldehyde dehydrogenase (NAD+): DVR14_02375, DVR14_04520, DVR14_08010, DVR14_08190, DVR14_17375, DVR14_21505.
- 2,5-Dioxopentanoate <=> 2-Oxoglutarate. 2,5-Dioxopentanoate + NADP+ + H2O <=> 2-Oxoglutarate + NADPH + H+ (R00264, EC 1.2.1.3). Catalysed by aldehyde dehydrogenase (NAD+): DVR14_02375, DVR14_04520, DVR14_08010, DVR14_08190, DVR14_17375, DVR14_21505.
- 5-Dehydro-4-deoxy-D-glucarate <=> 2-Hydroxy-3-oxopropanoate + Pyruvate. 5-Dehydro-4-deoxy-D-glucarate <=> Pyruvate + 2-Hydroxy-3-oxopropanoate (R02754, EC 4.1.2.20). Catalysed by 2-dehydro-3-deoxyglucarate aldolase: DVR14_01945.
- 2-Hydroxy-3-oxopropanoate + Pyruvate <=> 2-Dehydro-3-deoxy-D-glucarate (R03277, EC 4.1.2.20). Catalysed by 2-dehydro-3-deoxyglucarate aldolase: DVR14_01945.
- L-Arabinose <=> L-Arabinono-1,4-lactone. L-Arabinose + NAD+ <=> L-Arabinono-1,4-lactone + NADH + H+ (R01757, EC 1.1.1.376). Catalysed by L-arabinose 1-dehydrogenase [NAD(P)+]: DVR14_16085, DVR14_20205.
- L-Arabinose <=> L-Arabinono-1,4-lactone. L-Arabinose + NADP+ <=> L-Arabinono-1,4-lactone + NADPH + H+ (R10787, EC 1.1.1.376). Catalysed by L-arabinose 1-dehydrogenase [NAD(P)+]: DVR14_16085, DVR14_20205.
